L-arginine degradation via ADI pathway in Micromonospora avicenniae

Class: Amino-acid degradation. Proteins placed by automatic annotation (unreviewed entries).

Sub-pathway: carbamoyl phosphate from L-arginine
Step 1 of 2: arginine deiminase (EC 3.5.3.6). Genes: arcA (SAMN05444858_1039, A0A1N6TK16)
  L-arginine + H2O = L-citrulline + NH4(+) [RHEA:19597]
